Lipoprotein biosynthesis (N-acyl transfer) in Brenneria alni

Class: Protein modification. Proteins placed by automatic annotation (unreviewed entries).

Member: apolipoprotein N-acyltransferase (EC 2.3.1.269). Genes: lnt (BIY29_09620, A0A421DNX9)
  N-terminal S-1,2-diacyl-sn-glyceryl-L-cysteinyl-[lipoprotein] + a glycerophospholipid = N-acyl-S-1,2-diacyl-sn-glyceryl-L-cysteinyl-[lipoprotein] + a 2-acyl-sn-glycero-3-phospholipid + H(+) [RHEA:48228]
